MapMan bin: Protein biosynthesis > organelle machinery > translation elongation > elongation factor (EF-G)
Species: Punica granatum
Database: MapMan bin assignment (PLAZA 5.0)
Identifier: 17.7.4.3
Parent bin: Protein biosynthesis > organelle machinery > translation elongation

Genes assigned to this bin (2):
- PGR004G2547
- PGR031G0567
